Organism: Lysobacter enzymogenes. Proteins placed by automatic annotation (unreviewed entries).

Sub-pathway: L-isoleucine from 2-oxobutanoate
Step 1 of 4: acetolactate synthase (EC 2.2.1.6). Genes: ilvB (GLE_0823, A0A0S2DCC4)
  2 pyruvate + H(+) = (2S)-2-acetolactate + CO2 [RHEA:25249]
Step 2 of 4: ketol-acid reductoisomerase (NADP(+)) (EC 1.1.1.86); ketol-acid reductoisomerase [NAD(P)(+)] (EC 1.1.1.383). Genes: ilvC (GLE_0824, A0A0S2DCE0)
  (2R)-2,3-dihydroxy-3-methylbutanoate + NADP(+) = (2S)-2-acetolactate + NADPH + H(+) [RHEA:22068]
  (2R,3R)-2,3-dihydroxy-3-methylpentanoate + NADP(+) = (S)-2-ethyl-2-hydroxy-3-oxobutanoate + NADPH + H(+) [RHEA:13493]
Step 3 of 4: dihydroxy-acid dehydratase (EC 4.2.1.9). Genes: ilvD (GLE_0825, A0A0S2DCJ1)
  (2R,3R)-2,3-dihydroxy-3-methylpentanoate = (S)-3-methyl-2-oxopentanoate + H2O [RHEA:27694]
  (2R)-2,3-dihydroxy-3-methylbutanoate = 3-methyl-2-oxobutanoate + H2O [RHEA:24809]
Step 4 of 4: branched-chain-amino-acid transaminase (EC 2.6.1.42). Genes: ilvE (GLE_1025, A0A0S2DD72)
  L-valine + 2-oxoglutarate = 3-methyl-2-oxobutanoate + L-glutamate [RHEA:24813]
  L-leucine + 2-oxoglutarate = 4-methyl-2-oxopentanoate + L-glutamate [RHEA:18321]
  L-isoleucine + 2-oxoglutarate = (S)-3-methyl-2-oxopentanoate + L-glutamate [RHEA:24801]

Pathway: L-isoleucine biosynthesis (amino-acid biosynthesis) in Lysobacter enzymogenes.
